Benzoate degradation in Emticicia oligotrophica DSM 17448
Subsystem of KBase model GCF_000263195.1, a genome-scale metabolic model of Emticicia oligotrophica DSM 17448. It holds 3 reactions and 4 genes.
The model file names no subsystems; reactions are grouped by the subsystem or pathway that their identifiers have in BiGG, VMH, KEGG or MetaCyc, so a group may be only a fragment of its pathway.

reaction | equation | compartment | EC | gene rule | PMID
Protocatechuate:oxygen 3,4-oxidoreductase (decyclizing) | O2 + Protocatechuate -> 2 H+ + 3-Carboxy-cis,cis-muconate | cytosol | 1.13.11.3 | EMTOL_RS06260 or EMTOL_RS06265 | -
2-Carboxy-2,5-dihydro-5-oxofuran-2-acetate lyase (decyclizing) | 4-Carboxymuconolactone <-> H+ + 3-Carboxy-cis,cis-muconate | cytosol | 5.5.1.2 | EMTOL_RS06255 | -
4-Carboxymuconolactone carboxy-lyase | H+ + 4-Carboxymuconolactone -> CO2 + 3-oxoadipate-enol-lactone | cytosol | 4.1.1.44 | EMTOL_RS06250 | -